Organism: Paxillus rubicundulus Ve08.2h10. Proteins placed by automatic annotation (unreviewed entries).

Sub-pathway: L-serine from 3-phospho-D-glycerate
Step 2 of 3: phosphoserine transaminase (EC 2.6.1.52). Genes: PAXRUDRAFT_361434 (A0A0D0DMS8)
  O-phospho-L-serine + 2-oxoglutarate = 3-phosphooxypyruvate + L-glutamate [RHEA:14329]

Pathway: L-serine biosynthesis (amino-acid biosynthesis) in Paxillus rubicundulus Ve08.2h10.
